# Citrate cycle (TCA cycle) - Herpetosiphon aurantiacus
KEGG pathway hau00020
Organism: Herpetosiphon aurantiacus (Prokaryotes > Bacteria > Chloroflexota > Herpetosiphon)
Genes are placed on KEGG's reference pathway by orthology. The organism may not use every step.
Class: Metabolism > Carbohydrate metabolism

The citrate cycle (TCA cycle, Krebs cycle) is an important aerobic pathway for the final steps of the oxidation of carbohydrates and fatty acids. The cycle starts with acetyl-CoA, the activated form of acetate, derived from glycolysis and pyruvate oxidation for carbohydrates and from beta oxidation of fatty acids. The two-carbon acetyl group in acetyl-CoA is transferred to the four-carbon compound of oxaloacetate to form the six-carbon compound of citrate. In a series of reactions two carbons in citrate are oxidized to CO2 and the reaction pathway supplies NADH for use in the oxidative phosphorylation and other metabolic processes. The pathway also supplies important precursor metabolites including 2-oxoglutarate. At the end of the cycle the remaining four-carbon part is transformed back to oxaloacetate. According to the genome sequence data, many organisms seem to lack genes for the full cycle, but contain genes for specific segments.

[Citrate cycle (TCA cycle, Krebs cycle) (module M00009, complete in this genome)]
Step 1: Acetyl-CoA + Oxaloacetate <=> Citrate. Citrate + CoA <=> Acetyl-CoA + H2O + Oxaloacetate (R00351, EC 2.3.3.1, 2.3.3.5). Catalysed by citrate synthase: Haur_2007, Haur_4145, Haur_4146, Haur_2031.
Step 2: Citrate <=> Isocitrate. Citrate <=> cis-Aconitate + H2O (R01325, EC 4.2.1.3). Catalysed by aconitate hydratase: Haur_2029, Haur_4105. Then: Isocitrate <=> cis-Aconitate + H2O (R01900, EC 4.2.1.3). Catalysed by aconitate hydratase: Haur_2029, Haur_4105. Alternatively: Citrate <=> Isocitrate (R01324, EC 4.2.1.3). Catalysed by aconitate hydratase: Haur_2029, Haur_4105.
Step 3: Isocitrate <=> 2-Oxoglutarate. Isocitrate + NAD+ <=> 2-Oxoglutarate + CO2 + NADH + H+ (R00709, EC 1.1.1.41). Catalysed by isocitrate dehydrogenase (NAD+): Haur_0133, Haur_1453.
Step 4: 2-Oxoglutarate + Enzyme N6-(lipoyl)lysine => [Dihydrolipoyllysine-residue succinyltransferase] S-succinyldihydrolipoyllysine. Reaction R00621 then R03316 or R01700. No gene is listed for this step.
Step 5: [Dihydrolipoyllysine-residue succinyltransferase] S-succinyldihydrolipoyllysine <=> Succinyl-CoA + Enzyme N6-(dihydrolipoyl)lysine. Reaction R02570. No gene is listed for this step.
Step 6: Enzyme N6-(dihydrolipoyl)lysine <=> Enzyme N6-(lipoyl)lysine. Enzyme N6-(dihydrolipoyl)lysine + NAD+ <=> Enzyme N6-(lipoyl)lysine + NADH + H+ (R07618, EC 1.8.1.4). Catalysed by dihydrolipoyl dehydrogenase: Haur_4513.
Alternative to steps 4-5: 2-Oxoglutarate <=> Succinyl-CoA. 2 Reduced ferredoxin + Succinyl-CoA + CO2 + 2 H+ <=> 2 Oxidized ferredoxin + 2-Oxoglutarate + CoA (R01197, EC 1.2.7.11, 1.2.7.3). Catalysed by 2-oxoglutarate/2-oxoacid ferredoxin oxidoreductase subunit alpha: Haur_0037; 2-oxoglutarate/2-oxoacid ferredoxin oxidoreductase subunit beta: Haur_0038.
Step 7: Succinyl-CoA <=> Succinate. ATP + Succinate + CoA <=> ADP + Orthophosphate + Succinyl-CoA (R00405, EC 6.2.1.5). Catalysed by succinyl-CoA synthetase alpha subunit: Haur_4566; succinyl-CoA synthetase beta subunit: Haur_4569.
Step 8: Succinate <=> Fumarate. Quinone + Succinate <=> Hydroquinone + Fumarate (R02164, EC 1.3.5.1). Catalysed by succinate dehydrogenase flavoprotein subunit: Haur_1733, Haur_3453, Haur_3785; succinate dehydrogenase iron-sulfur subunit: Haur_1732, Haur_3786; succinate dehydrogenase cytochrome b subunit: Haur_1734, Haur_3783.
Step 9: Fumarate <=> (S)-Malate. (S)-Malate <=> Fumarate + H2O (R01082, EC 4.2.1.2). Catalysed by fumarate hydratase, class II: Haur_4762.
Step 10: (S)-Malate <=> Oxaloacetate. (S)-Malate + NAD+ <=> Oxaloacetate + NADH + H+ (R00342, EC 1.1.1.37). Catalysed by malate dehydrogenase: Haur_4206.

[Pyruvate oxidation, pyruvate => acetyl-CoA (module M00307, complete in this genome)]
Step 1: Pyruvate + Thiamin diphosphate => 2-(alpha-Hydroxyethyl)thiamine diphosphate. Pyruvate + Thiamin diphosphate <=> 2-(alpha-Hydroxyethyl)thiamine diphosphate + CO2 (R00014, EC 1.2.4.1). Catalysed by pyruvate dehydrogenase E1 component subunit alpha: Haur_4634; pyruvate dehydrogenase E1 component subunit beta: Haur_4635.
Step 2: 2-(alpha-Hydroxyethyl)thiamine diphosphate + Enzyme N6-(lipoyl)lysine <=> [Dihydrolipoyllysine-residue acetyltransferase] S-acetyldihydrolipoyllysine + Thiamin diphosphate (R03270, EC 1.2.4.1). Catalysed by pyruvate dehydrogenase E1 component subunit alpha: Haur_4634; pyruvate dehydrogenase E1 component subunit beta: Haur_4635.
Step 3: [Dihydrolipoyllysine-residue acetyltransferase] S-acetyldihydrolipoyllysine <=> Acetyl-CoA + Enzyme N6-(dihydrolipoyl)lysine. Acetyl-CoA + Enzyme N6-(dihydrolipoyl)lysine <=> CoA + [Dihydrolipoyllysine-residue acetyltransferase] S-acetyldihydrolipoyllysine (R02569, EC 2.3.1.12). Catalysed by pyruvate dehydrogenase E2 component (dihydrolipoyllysine-residue acetyltransferase): Haur_4636.
Alternative to steps 1-3: Pyruvate => Acetyl-CoA. Pyruvate + CoA + NAD+ <=> Acetyl-CoA + CO2 + NADH + H+ (R00209, EC 1.2.1.104). Catalysed by pyruvate dehydrogenase E1 component subunit alpha: Haur_4634; pyruvate dehydrogenase E1 component subunit beta: Haur_4635; dihydrolipoyl dehydrogenase: Haur_4513; pyruvate dehydrogenase E2 component (dihydrolipoyllysine-residue acetyltransferase): Haur_4636. Alternatively: 2 Reduced ferredoxin + Acetyl-CoA + CO2 + 2 H+ <=> 2 Oxidized ferredoxin + Pyruvate + CoA (R01196, EC 1.2.7.11). Catalysed by 2-oxoglutarate/2-oxoacid ferredoxin oxidoreductase subunit alpha: Haur_0037; 2-oxoglutarate/2-oxoacid ferredoxin oxidoreductase subunit beta: Haur_0038.
Step 4: Enzyme N6-(dihydrolipoyl)lysine <=> Enzyme N6-(lipoyl)lysine. Reaction R07618 (Haur_4513), as in step 6 of module M00009.

[Further reactions]
Oxaloacetate => Phosphoenolpyruvate. ATP + Oxaloacetate <=> ADP + Phosphoenolpyruvate + CO2 (R00341, EC 4.1.1.49). Catalysed by phosphoenolpyruvate carboxykinase (ATP): Haur_4076.
Oxaloacetate => Phosphoenolpyruvate. GTP + Oxaloacetate <=> GDP + Phosphoenolpyruvate + CO2 (R00431, EC 4.1.1.32). Catalysed by phosphoenolpyruvate carboxykinase (GTP): Haur_0429.
Oxaloacetate => Phosphoenolpyruvate. ITP + Oxaloacetate <=> IDP + Phosphoenolpyruvate + CO2 (R00726, EC 4.1.1.32). Catalysed by phosphoenolpyruvate carboxykinase (GTP): Haur_0429.

[Compounds on the reference map, across all species]
Pyruvate; Acetyl-CoA; 2-Oxoglutarate; Oxaloacetate; Succinate; Thiamin diphosphate; Phosphoenolpyruvate; Succinyl-CoA; Fumarate; (S)-Malate; Citrate; Isocitrate; cis-Aconitate; 2-(alpha-Hydroxyethyl)thiamine diphosphate; Oxalosuccinate; 3-Carboxy-1-hydroxypropyl-ThPP; Enzyme N6-(lipoyl)lysine; Enzyme N6-(dihydrolipoyl)lysine; [Dihydrolipoyllysine-residue succinyltransferase] S-succinyldihydrolipoyllysine; [Dihydrolipoyllysine-residue acetyltransferase] S-acetyldihydrolipoyllysine

[Modules complete in this genome]
Citrate cycle, first carbon oxidation, oxaloacetate => 2-oxoglutarate (M00010)
Citrate cycle, second carbon oxidation, 2-oxoglutarate => oxaloacetate (M00011)
Gluconeogenesis, oxaloacetate => fructose-6P (M00003)
Citrate cycle (TCA cycle, Krebs cycle) (M00009)
Pyruvate oxidation, pyruvate => acetyl-CoA (M00307)

[Related pathways]
Glycolysis / Gluconeogenesis; Ascorbate and aldarate metabolism; Fatty acid biosynthesis; Fatty acid degradation; Oxidative phosphorylation; Arginine biosynthesis; Alanine, aspartate and glutamate metabolism; Valine, leucine and isoleucine degradation; Tyrosine metabolism; D-Amino acid metabolism; Glyoxylate and dicarboxylate metabolism
